Regulon: HL.SW.v1.0.G009825 targets
Species: Humulus lupulus
Database: PlantRegMap
Method: promoter scan with the factor's binding motif, no further support

Genes with the motif in their promoter (519):
HL.SW.v1.0.G000020 HL.SW.v1.0.G000023 HL.SW.v1.0.G000091 HL.SW.v1.0.G000508 HL.SW.v1.0.G000509 HL.SW.v1.0.G000570 HL.SW.v1.0.G000574 HL.SW.v1.0.G000587 HL.SW.v1.0.G000611 HL.SW.v1.0.G000717 HL.SW.v1.0.G000745 HL.SW.v1.0.G000787 HL.SW.v1.0.G000795 HL.SW.v1.0.G000979 HL.SW.v1.0.G001090 HL.SW.v1.0.G001226 HL.SW.v1.0.G001401 HL.SW.v1.0.G001409 HL.SW.v1.0.G001554 HL.SW.v1.0.G001828 HL.SW.v1.0.G002000 HL.SW.v1.0.G002204 HL.SW.v1.0.G002404 HL.SW.v1.0.G002428 HL.SW.v1.0.G002692
HL.SW.v1.0.G002712 HL.SW.v1.0.G002768 HL.SW.v1.0.G002842 HL.SW.v1.0.G002894 HL.SW.v1.0.G002914 HL.SW.v1.0.G002976 HL.SW.v1.0.G003149 HL.SW.v1.0.G003155 HL.SW.v1.0.G003266 HL.SW.v1.0.G003304 HL.SW.v1.0.G003381 HL.SW.v1.0.G003415 HL.SW.v1.0.G003554 HL.SW.v1.0.G003576 HL.SW.v1.0.G003577 HL.SW.v1.0.G003669 HL.SW.v1.0.G003741 HL.SW.v1.0.G003760 HL.SW.v1.0.G003848 HL.SW.v1.0.G003878 HL.SW.v1.0.G004017 HL.SW.v1.0.G004131 HL.SW.v1.0.G004162 HL.SW.v1.0.G004262 HL.SW.v1.0.G004338
HL.SW.v1.0.G004355 HL.SW.v1.0.G004451 HL.SW.v1.0.G004526 HL.SW.v1.0.G004719 HL.SW.v1.0.G004785 HL.SW.v1.0.G004885 HL.SW.v1.0.G004900 HL.SW.v1.0.G004901 HL.SW.v1.0.G004979 HL.SW.v1.0.G005025 HL.SW.v1.0.G005027 HL.SW.v1.0.G005065 HL.SW.v1.0.G005545 HL.SW.v1.0.G005619 HL.SW.v1.0.G005643 HL.SW.v1.0.G005672 HL.SW.v1.0.G005894 HL.SW.v1.0.G005901 HL.SW.v1.0.G006074 HL.SW.v1.0.G006128 HL.SW.v1.0.G006191 HL.SW.v1.0.G006306 HL.SW.v1.0.G006635 HL.SW.v1.0.G006643 HL.SW.v1.0.G007006
HL.SW.v1.0.G007082 HL.SW.v1.0.G007156 HL.SW.v1.0.G007305 HL.SW.v1.0.G007333 HL.SW.v1.0.G007425 HL.SW.v1.0.G007459 HL.SW.v1.0.G007489 HL.SW.v1.0.G007669 HL.SW.v1.0.G007683 HL.SW.v1.0.G007715 HL.SW.v1.0.G007726 HL.SW.v1.0.G007765 HL.SW.v1.0.G008026 HL.SW.v1.0.G008067 HL.SW.v1.0.G008087 HL.SW.v1.0.G008112 HL.SW.v1.0.G008137 HL.SW.v1.0.G008673 HL.SW.v1.0.G009013 HL.SW.v1.0.G009050 HL.SW.v1.0.G009173 HL.SW.v1.0.G009196 HL.SW.v1.0.G009293 HL.SW.v1.0.G009304 HL.SW.v1.0.G009588
HL.SW.v1.0.G009608 HL.SW.v1.0.G009686 HL.SW.v1.0.G009811 HL.SW.v1.0.G009814 HL.SW.v1.0.G010094 HL.SW.v1.0.G010111 HL.SW.v1.0.G010346 HL.SW.v1.0.G010382 HL.SW.v1.0.G010694 HL.SW.v1.0.G010779 HL.SW.v1.0.G010785 HL.SW.v1.0.G010949 HL.SW.v1.0.G010952 HL.SW.v1.0.G011088 HL.SW.v1.0.G011096 HL.SW.v1.0.G011112 HL.SW.v1.0.G011113 HL.SW.v1.0.G011210 HL.SW.v1.0.G011338 HL.SW.v1.0.G011421 HL.SW.v1.0.G011461 HL.SW.v1.0.G011577 HL.SW.v1.0.G011671 HL.SW.v1.0.G011883 HL.SW.v1.0.G011941
HL.SW.v1.0.G011953 HL.SW.v1.0.G012218 HL.SW.v1.0.G012307 HL.SW.v1.0.G012477 HL.SW.v1.0.G012510 HL.SW.v1.0.G012728 HL.SW.v1.0.G012789 HL.SW.v1.0.G013007 HL.SW.v1.0.G013148 HL.SW.v1.0.G013297 HL.SW.v1.0.G013300 HL.SW.v1.0.G013374 HL.SW.v1.0.G013394 HL.SW.v1.0.G013549 HL.SW.v1.0.G013650 HL.SW.v1.0.G013763 HL.SW.v1.0.G013867 HL.SW.v1.0.G013904 HL.SW.v1.0.G013908 HL.SW.v1.0.G014043 HL.SW.v1.0.G014142 HL.SW.v1.0.G014209 HL.SW.v1.0.G014312 HL.SW.v1.0.G014416 HL.SW.v1.0.G014476
HL.SW.v1.0.G014486 HL.SW.v1.0.G014641 HL.SW.v1.0.G014645 HL.SW.v1.0.G014802 HL.SW.v1.0.G014923 HL.SW.v1.0.G014924 HL.SW.v1.0.G015296 HL.SW.v1.0.G015382 HL.SW.v1.0.G015571 HL.SW.v1.0.G015646 HL.SW.v1.0.G015718 HL.SW.v1.0.G015768 HL.SW.v1.0.G015916 HL.SW.v1.0.G015953 HL.SW.v1.0.G015985 HL.SW.v1.0.G016068 HL.SW.v1.0.G016070 HL.SW.v1.0.G016080 HL.SW.v1.0.G016135 HL.SW.v1.0.G016167 HL.SW.v1.0.G016231 HL.SW.v1.0.G016236 HL.SW.v1.0.G016293 HL.SW.v1.0.G016327 HL.SW.v1.0.G016438
HL.SW.v1.0.G016449 HL.SW.v1.0.G016454 HL.SW.v1.0.G016479 HL.SW.v1.0.G016615 HL.SW.v1.0.G016711 HL.SW.v1.0.G016715 HL.SW.v1.0.G016795 HL.SW.v1.0.G016848 HL.SW.v1.0.G016932 HL.SW.v1.0.G016937 HL.SW.v1.0.G017037 HL.SW.v1.0.G017070 HL.SW.v1.0.G017298 HL.SW.v1.0.G017313 HL.SW.v1.0.G017421 HL.SW.v1.0.G017592 HL.SW.v1.0.G017613 HL.SW.v1.0.G017658 HL.SW.v1.0.G017687 HL.SW.v1.0.G017828 HL.SW.v1.0.G017942 HL.SW.v1.0.G018185 HL.SW.v1.0.G018192 HL.SW.v1.0.G018228 HL.SW.v1.0.G018250
HL.SW.v1.0.G018359 HL.SW.v1.0.G018509 HL.SW.v1.0.G018708 HL.SW.v1.0.G018931 HL.SW.v1.0.G018937 HL.SW.v1.0.G019067 HL.SW.v1.0.G019085 HL.SW.v1.0.G019257 HL.SW.v1.0.G019352 HL.SW.v1.0.G019354 HL.SW.v1.0.G019494 HL.SW.v1.0.G019541 HL.SW.v1.0.G019592 HL.SW.v1.0.G019595 HL.SW.v1.0.G019706 HL.SW.v1.0.G019741 HL.SW.v1.0.G019785 HL.SW.v1.0.G019848 HL.SW.v1.0.G020034 HL.SW.v1.0.G020111 HL.SW.v1.0.G020150 HL.SW.v1.0.G020151 HL.SW.v1.0.G020154 HL.SW.v1.0.G020204 HL.SW.v1.0.G020226
HL.SW.v1.0.G020259 HL.SW.v1.0.G020349 HL.SW.v1.0.G020471 HL.SW.v1.0.G020725 HL.SW.v1.0.G020728 HL.SW.v1.0.G020752 HL.SW.v1.0.G020854 HL.SW.v1.0.G020945 HL.SW.v1.0.G021051 HL.SW.v1.0.G021197 HL.SW.v1.0.G021348 HL.SW.v1.0.G021579 HL.SW.v1.0.G021659 HL.SW.v1.0.G021674 HL.SW.v1.0.G021683 HL.SW.v1.0.G021817 HL.SW.v1.0.G021836 HL.SW.v1.0.G021875 HL.SW.v1.0.G021964 HL.SW.v1.0.G022071 HL.SW.v1.0.G022139 HL.SW.v1.0.G022199 HL.SW.v1.0.G022260 HL.SW.v1.0.G022326 HL.SW.v1.0.G022377
HL.SW.v1.0.G022438 HL.SW.v1.0.G022596 HL.SW.v1.0.G022700 HL.SW.v1.0.G022748 HL.SW.v1.0.G022854 HL.SW.v1.0.G022889 HL.SW.v1.0.G022892 HL.SW.v1.0.G022928 HL.SW.v1.0.G023041 HL.SW.v1.0.G023186 HL.SW.v1.0.G023328 HL.SW.v1.0.G023421 HL.SW.v1.0.G023672 HL.SW.v1.0.G023730 HL.SW.v1.0.G023740 HL.SW.v1.0.G023835 HL.SW.v1.0.G023858 HL.SW.v1.0.G023910 HL.SW.v1.0.G023962 HL.SW.v1.0.G024069 HL.SW.v1.0.G024136 HL.SW.v1.0.G024229 HL.SW.v1.0.G024260 HL.SW.v1.0.G024284 HL.SW.v1.0.G024392
HL.SW.v1.0.G024441 HL.SW.v1.0.G024567 HL.SW.v1.0.G024640 HL.SW.v1.0.G024716 HL.SW.v1.0.G024829 HL.SW.v1.0.G024981 HL.SW.v1.0.G025006 HL.SW.v1.0.G025081 HL.SW.v1.0.G025141 HL.SW.v1.0.G025162 HL.SW.v1.0.G025344 HL.SW.v1.0.G025350 HL.SW.v1.0.G025379 HL.SW.v1.0.G025402 HL.SW.v1.0.G025548 HL.SW.v1.0.G025573 HL.SW.v1.0.G025759 HL.SW.v1.0.G026123 HL.SW.v1.0.G026136 HL.SW.v1.0.G026183 HL.SW.v1.0.G026267 HL.SW.v1.0.G026476 HL.SW.v1.0.G026608 HL.SW.v1.0.G026860 HL.SW.v1.0.G026870
HL.SW.v1.0.G026947 HL.SW.v1.0.G026958 HL.SW.v1.0.G026990 HL.SW.v1.0.G027049 HL.SW.v1.0.G027089 HL.SW.v1.0.G027205 HL.SW.v1.0.G027210 HL.SW.v1.0.G027213 HL.SW.v1.0.G027237 HL.SW.v1.0.G027401 HL.SW.v1.0.G027482 HL.SW.v1.0.G027494 HL.SW.v1.0.G027703 HL.SW.v1.0.G027722 HL.SW.v1.0.G027784 HL.SW.v1.0.G027802 HL.SW.v1.0.G027907 HL.SW.v1.0.G027946 HL.SW.v1.0.G027994 HL.SW.v1.0.G028049 HL.SW.v1.0.G028074 HL.SW.v1.0.G028113 HL.SW.v1.0.G028235 HL.SW.v1.0.G028330 HL.SW.v1.0.G028346
HL.SW.v1.0.G028367 HL.SW.v1.0.G028378 HL.SW.v1.0.G028428 HL.SW.v1.0.G028666 HL.SW.v1.0.G028874 HL.SW.v1.0.G028999 HL.SW.v1.0.G029097 HL.SW.v1.0.G029139 HL.SW.v1.0.G029162 HL.SW.v1.0.G029233 HL.SW.v1.0.G029488 HL.SW.v1.0.G029520 HL.SW.v1.0.G029652 HL.SW.v1.0.G029655 HL.SW.v1.0.G029889 HL.SW.v1.0.G029952 HL.SW.v1.0.G029973 HL.SW.v1.0.G030035 HL.SW.v1.0.G030268 HL.SW.v1.0.G030356 HL.SW.v1.0.G030544 HL.SW.v1.0.G030605 HL.SW.v1.0.G030613 HL.SW.v1.0.G030648 HL.SW.v1.0.G030913
HL.SW.v1.0.G030953 HL.SW.v1.0.G031073 HL.SW.v1.0.G031100 HL.SW.v1.0.G031344 HL.SW.v1.0.G031533 HL.SW.v1.0.G031656 HL.SW.v1.0.G031792 HL.SW.v1.0.G031829 HL.SW.v1.0.G031918 HL.SW.v1.0.G031927 HL.SW.v1.0.G032063 HL.SW.v1.0.G032190 HL.SW.v1.0.G032237 HL.SW.v1.0.G032238 HL.SW.v1.0.G032250 HL.SW.v1.0.G032314 HL.SW.v1.0.G032449 HL.SW.v1.0.G032450 HL.SW.v1.0.G032725 HL.SW.v1.0.G032745 HL.SW.v1.0.G032850 HL.SW.v1.0.G032982 HL.SW.v1.0.G033040 HL.SW.v1.0.G033071 HL.SW.v1.0.G033093
HL.SW.v1.0.G033128 HL.SW.v1.0.G033144 HL.SW.v1.0.G033159 HL.SW.v1.0.G033325 HL.SW.v1.0.G033332 HL.SW.v1.0.G033351 HL.SW.v1.0.G033377 HL.SW.v1.0.G033585 HL.SW.v1.0.G033662 HL.SW.v1.0.G033710 HL.SW.v1.0.G033718 HL.SW.v1.0.G033816 HL.SW.v1.0.G033823 HL.SW.v1.0.G034004 HL.SW.v1.0.G034229 HL.SW.v1.0.G034419 HL.SW.v1.0.G034599 HL.SW.v1.0.G034771 HL.SW.v1.0.G034844 HL.SW.v1.0.G034888 HL.SW.v1.0.G034991 HL.SW.v1.0.G035061 HL.SW.v1.0.G035118 HL.SW.v1.0.G035331 HL.SW.v1.0.G035386
HL.SW.v1.0.G035398 HL.SW.v1.0.G035493 HL.SW.v1.0.G035514 HL.SW.v1.0.G035691 HL.SW.v1.0.G035790 HL.SW.v1.0.G035844 HL.SW.v1.0.G035994 HL.SW.v1.0.G036073 HL.SW.v1.0.G036150 HL.SW.v1.0.G036454 HL.SW.v1.0.G036461 HL.SW.v1.0.G036467 HL.SW.v1.0.G036469 HL.SW.v1.0.G036514 HL.SW.v1.0.G036524 HL.SW.v1.0.G036575 HL.SW.v1.0.G036588 HL.SW.v1.0.G036589 HL.SW.v1.0.G037089 HL.SW.v1.0.G037154 HL.SW.v1.0.G037331 HL.SW.v1.0.G037485 HL.SW.v1.0.G037594 HL.SW.v1.0.G037641 HL.SW.v1.0.G037772
HL.SW.v1.0.G037831 HL.SW.v1.0.G037859 HL.SW.v1.0.G037877 HL.SW.v1.0.G037931 HL.SW.v1.0.G037956 HL.SW.v1.0.G037984 HL.SW.v1.0.G038018 HL.SW.v1.0.G038115 HL.SW.v1.0.G038289 HL.SW.v1.0.G038321 HL.SW.v1.0.G038511 HL.SW.v1.0.G038649 HL.SW.v1.0.G038748 HL.SW.v1.0.G038811 HL.SW.v1.0.G038924 HL.SW.v1.0.G039077 HL.SW.v1.0.G039193 HL.SW.v1.0.G039266 HL.SW.v1.0.G039301 HL.SW.v1.0.G039595 HL.SW.v1.0.G039781 HL.SW.v1.0.G040078 HL.SW.v1.0.G040184 HL.SW.v1.0.G040207 HL.SW.v1.0.G040231
HL.SW.v1.0.G040260 HL.SW.v1.0.G040262 HL.SW.v1.0.G040333 HL.SW.v1.0.G040380 HL.SW.v1.0.G040385 HL.SW.v1.0.G040542 HL.SW.v1.0.G040641 HL.SW.v1.0.G040643 HL.SW.v1.0.G040912 HL.SW.v1.0.G040977 HL.SW.v1.0.G040989 HL.SW.v1.0.G041010 HL.SW.v1.0.G041082 HL.SW.v1.0.G041104 HL.SW.v1.0.G041150 HL.SW.v1.0.G041299 HL.SW.v1.0.G041381 HL.SW.v1.0.G041467 HL.SW.v1.0.G041604 HL.SW.v1.0.G041787 HL.SW.v1.0.G041813 HL.SW.v1.0.G041835 HL.SW.v1.0.G041845 HL.SW.v1.0.G041871 HL.SW.v1.0.G041924
HL.SW.v1.0.G042102 HL.SW.v1.0.G042297 HL.SW.v1.0.G042304 HL.SW.v1.0.G042368 HL.SW.v1.0.G042407 HL.SW.v1.0.G042739 HL.SW.v1.0.G042772 HL.SW.v1.0.G043105 HL.SW.v1.0.G043314 HL.SW.v1.0.G043334 HL.SW.v1.0.G043380 HL.SW.v1.0.G043606 HL.SW.v1.0.G043636 HL.SW.v1.0.G043818 HL.SW.v1.0.G043880 HL.SW.v1.0.G043945 HL.SW.v1.0.G044008 HL.SW.v1.0.G044173 HL.SW.v1.0.G044468 HL.SW.v1.0.G044720 HL.SW.v1.0.G044775 HL.SW.v1.0.G045096 HL.SW.v1.0.G045185 HL.SW.v1.0.G045255 HL.SW.v1.0.G045387
HL.SW.v1.0.G045391 HL.SW.v1.0.G045484 HL.SW.v1.0.G045622 HL.SW.v1.0.G045666 HL.SW.v1.0.G045737 HL.SW.v1.0.G045802 HL.SW.v1.0.G045826 HL.SW.v1.0.G046068 HL.SW.v1.0.G046095 HL.SW.v1.0.G046188 HL.SW.v1.0.G046210 HL.SW.v1.0.G046216 HL.SW.v1.0.G046251 HL.SW.v1.0.G046432 HL.SW.v1.0.G046456 HL.SW.v1.0.G046482 HL.SW.v1.0.G046496 HL.SW.v1.0.G046574 HL.SW.v1.0.G046664
